Secondary metabolism > terpenoids > methylerythritol phosphate (MEP) pathway > 1-deoxy-d-xylulose 5-phosphate import > D-xylulose kinase
Miscanthus sinensis, MapMan bin assignment (PLAZA 5.0)

Identifier: 9.1.2.1.1
Parent bin: Secondary metabolism > terpenoids > methylerythritol phosphate (MEP) pathway > 1-deoxy-d-xylulose 5-phosphate import

Genes assigned to this bin (4):
- Misin04G373400
- Misin14G152800
- Misin03G361600
- MisinT440300
